One subsystem of AGORA2 Klebsiella pneumoniae ERR2221121, a genome-scale metabolic model of Klebsiella pneumoniae ERR2221121, version 2.01: 13 reactions and 12 genes.
Reactions are grouped by the subsystem they have in other AGORA2 strains.

1. adenylsuccinate lyase, EC 4.3.2.2
   N6-(1,2-Dicarboxyethyl)-AMP <-> AMP + Fumarate  (cytoplasm)
   Genes: ERR2221121.contigs.RAST.CDS.1020
   Rhea 16856; KEGG R01083; MetaNetX MNXR95493

2. adenylosuccinate lyase, EC 4.3.2.2
   (S)-2-[5-Amino-1-(5-phospho-D-ribosyl)imidazole-4-carboxamido]succinate <-> 5-Amino-1-(5-Phospho-D-ribosyl)imidazole-4-carboxamide + Fumarate  (cytoplasm)
   Genes: ERR2221121.contigs.RAST.CDS.1020
   MetaNetX MNXR95494

3. Phosphoribosylaminoimidazolecarboxamide Formyltransferase, EC 2.1.2.3
   10-Formyltetrahydrofolate + 5-Amino-1-(5-Phospho-D-ribosyl)imidazole-4-carboxamide <-> 5-Formamido-1-(5-phospho-D-ribosyl)imidazole-4-carboxamide + 5,6,7,8-Tetrahydrofolate  (cytoplasm)
   Genes: ERR2221121.contigs.RAST.CDS.485 and ERR2221121.contigs.RAST.CDS.485
   Rhea 22195; KEGG R04560; MetaNetX MNXR95639

4. IMP Cyclohydrolase, EC 2.1.2.3, 3.5.4.10
   H2O + IMP <-> 5-Formamido-1-(5-phospho-D-ribosyl)imidazole-4-carboxamide  (cytoplasm)
   Genes: ERR2221121.contigs.RAST.CDS.485 and ERR2221121.contigs.RAST.CDS.485
   Rhea 18448; KEGG R01127; MetaNetX MNXR100783

5. Glutamine Phosphoribosyldiphosphate Amidotransferase, EC 2.4.2.14
   L-glutamine + H2O + 5-Phospho-alpha-D-ribose 1-diphosphate -> L-glutamate + Diphosphate + 5-Phospho-beta-D-ribosylamine  (cytoplasm)
   Genes: ERR2221121.contigs.RAST.CDS.5326
   Rhea 14908; KEGG R01072; MetaNetX MNXR100287

6. phosphoribosylglycinamide synthetase, EC 6.3.4.13
   ATP + Glycine + 5-Phospho-beta-D-ribosylamine -> ADP + N1-(5-Phospho-D-ribosyl)glycinamide + H+ + phosphate  (cytoplasm)
   Genes: ERR2221121.contigs.RAST.CDS.484
   MetaNetX MNXR69784

7. phosphoribosylglycinamide formyltransferase, irreversible, EC 2.1.2.2
   10-Formyltetrahydrofolate + N1-(5-Phospho-D-ribosyl)glycinamide -> N2-Formyl-N1-(5-phospho-D-ribosyl)glycinamide + H+ + 5,6,7,8-Tetrahydrofolate  (cytoplasm)
   Genes: ERR2221121.contigs.RAST.CDS.5448
   MetaNetX MNXR2551

8. Phosphoribosylformylglycinamidine Synthase, EC 6.3.5.3
   ATP + N2-Formyl-N1-(5-phospho-D-ribosyl)glycinamide + L-glutamine + H2O -> ADP + 2-(Formamido)-N1-(5-phospho-D-ribosyl)acetamidine + L-glutamate + H+ + phosphate  (cytoplasm)
   Genes: unknown gene and ERR2221121.contigs.RAST.CDS.5502 and ERR2221121.contigs.RAST.CDS.5502
   MetaNetX MNXR103165

9. phosphoribosylaminoimidazole synthase, EC 6.3.3.1
   ATP + 2-(Formamido)-N1-(5-phospho-D-ribosyl)acetamidine -> ADP + 5-amino-1-(5-phospho-D-ribosyl)imidazole + 2 H+ + phosphate  (cytoplasm)
   Genes: ERR2221121.contigs.RAST.CDS.5447
   MetaNetX MNXR103157

10. Phosphoribosylaminoimidazole carboxylase, EC 4.1.1.21
   5-amino-1-(5-phospho-D-ribosyl)imidazole + ATP + Bicarbonate -> 5-amino-1-(5-phospho-D-ribosyl)imidazole-4-carboxylate + ADP + H+ + phosphate  (cytoplasm)
   Genes: ERR2221121.contigs.RAST.CDS.1092 and ERR2221121.contigs.RAST.CDS.1091
   MetaNetX MNXR79878

11. phosphoribosylaminoimidazolesuccinocarboxamide synthase, EC 6.3.2.6
   5-amino-1-(5-phospho-D-ribosyl)imidazole-4-carboxylate + L-aspartate + ATP -> (S)-2-[5-Amino-1-(5-phospho-D-ribosyl)imidazole-4-carboxamido]succinate + ADP + H+ + phosphate  (cytoplasm)
   Genes: ERR2221121.contigs.RAST.CDS.5432
   MetaNetX MNXR103158

12. GAR transformylase-T, EC 2.1.2.-
   ATP + Formate + N1-(5-Phospho-D-ribosyl)glycinamide -> ADP + N2-Formyl-N1-(5-phospho-D-ribosyl)glycinamide + H+ + phosphate  (cytoplasm)
   Genes: ERR2221121.contigs.RAST.CDS.4961
   MetaNetX MNXR2552

13. Insosine Kinase, EC 2.7.1.73
   ATP + Inosine -> ADP + H+ + IMP  (cytoplasm)
   Genes: ERR2221121.contigs.RAST.CDS.2348
   Rhea 21143; KEGG R01131; MetaNetX MNXR100845

Subsystem: Purine synthesis